RNA biosynthesis > RNA polymerase II-dependent transcription > transcription termination > R-loop removal > R-loop reader protein (ALBA1/2)
Cucumis sativus, MapMan bin assignment (MapMan store resource 536)

Identifier: 15.3.6.2.1
Parent bin: RNA biosynthesis > RNA polymerase II-dependent transcription > transcription termination > R-loop removal

Genes assigned to this bin (3):
- csav3_1g029920
- csav3_2g002770
- csav3_3g012560
